Glycolysis / Gluconeogenesis in Lactobacillus spicheri DSM 15429
Subsystem of EMBL GEMs Lactobacillus spicheri DSM 15429, a genome-scale metabolic model of Lactobacillus spicheri DSM 15429. It holds 17 reactions and 24 genes.
The model file names no subsystems; reactions are grouped by the subsystem or pathway that their identifiers have in BiGG, VMH, KEGG or MetaCyc, so a group may be only a fragment of its pathway.

- Ethanol + NADP+ <-> Acetaldehyde + H+ + NADPH in the cytosol. Alcohol dehydrogenase (ethanol, NADP) (EC 1.1.1.1, 1.1.1.184, 1.1.1.2), encoded by WP_056963449.1 or WP_056964482.1.
- D-Glycerate 2-phosphate <-> H2O + Phosphoenolpyruvate in the cytosol. Enolase (EC 4.2.1.11), encoded by WP_045807080.1.
- ADP + H+ + Phosphoenolpyruvate -> ATP + Pyruvate in the cytosol. Pyruvate kinase (EC 2.7.1.40), encoded by WP_045807849.1.
- L-Lactate + NAD+ <-> H+ + NADH + Pyruvate in the cytosol. L-lactate dehydrogenase (EC 1.1.1.27), encoded by WP_045807140.1.
- CoA + NAD+ + Pyruvate -> Acetyl-CoA + CO2 + NADH in the cytosol. Pyruvate dehydrogenase (EC 2.3.1.12), encoded by (WP_045807980.1 and WP_045807981.1 and WP_056962787.1) or (WP_045807980.1 and WP_045807981.1 and WP_045807982.1 and WP_056962787.1).
- Beta D glucose 6 phosphate <-> D-Fructose 6-phosphate in the cytosol. Glucose 6 phosphate isomerase (EC 5.3.1.9), no gene assigned.
- D-Glucose 6-phosphate <-> D-Fructose 6-phosphate in the cytosol. Glucose-6-phosphate isomerase (EC 5.3.1.9), encoded by WP_045808406.1.
- NAD+ + Dihydrolipolprotein -> H+ + NADH + Lipoylprotein in the cytosol. Glycine-cleavage complex (EC 1.8.1.4), encoded by WP_056962787.1.
- D-Glycerate 2-phosphate <-> 3-Phospho-D-glycerate in the cytosol. Phosphoglycerate mutase (EC 5.4.2.12), encoded by WP_045807943.1 or WP_056962804.1 or WP_056964032.1 or WP_056964393.1 or WP_056965319.1.
- 3-Phospho-D-glycerate + ATP <-> 3-Phospho-D-glyceroyl phosphate + ADP in the cytosol. Phosphoglycerate kinase (EC 2.7.2.3), encoded by WP_045807078.1.
- Glyceraldehyde 3-phosphate + NAD+ + Phosphate <-> 3-Phospho-D-glyceroyl phosphate + H+ + NADH in the cytosol. Glyceraldehyde-3-phosphate dehydrogenase (EC 1.2.1.59), encoded by WP_045807077.1.
- Dihydroxyacetone phosphate <-> Glyceraldehyde 3-phosphate in the cytosol. Triose-phosphate isomerase (EC 5.3.1.1), encoded by WP_045807078.1 or WP_045807079.1.
- D-Glucose 6-phosphate + H2O -> D-Glucose + Phosphate in the cytosol. Glucose-6-phosphate phosphatase (EC 3.1.3.9), encoded by WP_045807442.1.
- ATP + D-Glucose -> ADP + D-Glucose 6-phosphate + H+ in the cytosol. Hexokinase (D-glucose:ATP) (EC 2.7.1.2), encoded by WP_045806733.1 or WP_045807379.1 or WP_056963886.1 or WP_056964455.1.
- Glycogen + Phosphate -> D-Glucose 1-phosphate in the cytosol. Glycogen phosphorylase, no gene assigned.
- ATP + D-Glucose 1-phosphate + H+ -> ADPglucose + Diphosphate in the cytosol. Glucose-1-phosphate adenylyltransferase (EC 2.7.7.27), encoded by WP_045807061.1.
- ADPglucose -> ADP + Glycogen + H+ in the cytosol. Glycogen synthase (ADPGlc) (EC 2.4.1.21), no gene assigned.

Genes: WP_056963449.1, WP_056964482.1, WP_045807080.1, WP_045807442.1, WP_045807077.1, WP_056962787.1, WP_045807061.1, WP_045806733.1, WP_045807379.1, WP_056963886.1, WP_056964455.1, WP_045807140.1, WP_045807980.1, WP_045807981.1, WP_045807982.1, WP_045808406.1, WP_045807078.1, WP_045807943.1, WP_056962804.1, WP_056964032.1, WP_056964393.1, WP_056965319.1, WP_045807849.1, WP_045807079.1